EMBL GEMs Sulfurospirillum arcachonense DSM 9755: 4 hydroxyphenylacetate catabolism
Organism: Sulfurospirillum arcachonense DSM 9755
4 reactions and 1 gene.
The model file names no subsystems; reactions are grouped by the subsystem or pathway that their identifiers have in BiGG, VMH, KEGG or MetaCyc, so a group may be only a fragment of its pathway.

1. 4 hydroxyphenylacetate 3 monooxygenase FADH2 (4HOXPACMOF), EC 1.14.14.9
   FADH2 + O2 + 4-Hydroxyphenylacetate → FAD + H2O + 3-4-Dihydroxyphenylacetate  (cytosol)

2. 3 4 dihydroxyphenylacetate 2 3 dioxygenase (DHPDO), EC 1.13.11.15
   O2 + 3-4-Dihydroxyphenylacetate → H+ + 2-Hydroxy-5-carboxymethylmuconate-Semialdehyde  (cytosol)

3. 4 carboxy 2 hydroxymuconate 6 semialdehyde dehydrogenase (CMCMSAD), EC 1.2.1.60
   H2O + NAD+ + 2-Hydroxy-5-carboxymethylmuconate-Semialdehyde → 2 H+ + NADH + 5-Carboxymethyl-2-hydroxymuconate  (cytosol)

4. 5 carboxy 2 oxohept 3 enedioate decarboxylation (OPTCCL)
   H+ + 5-Carboxy-2-oxohept-3-enedioate → CO2 + 2-Hydroxyhepta-2-4-dienedioate  (cytosol)
   Genes: WP_024954529.1